Organism: Tolypocladium capitatum. Proteins placed by automatic annotation (unreviewed entries).

Sub-pathway: myo-inositol from D-glucose 6-phosphate
Step 1 of 2: inositol-3-phosphate synthase (EC 5.5.1.4). Genes: TCAP_03192 (A0A2K3QH48)
  D-glucose 6-phosphate = 1D-myo-inositol 3-phosphate [RHEA:10716]

Pathway: myo-inositol biosynthesis (polyol metabolism) in Tolypocladium capitatum.
